# Ralstonia solanacearum CMR15

Carbohydrate-active enzymes of this genome, by CAZy family (locus or protein name [GenBank protein]).
Taxonomy ID: 859655
Lineage: cellular organisms; Bacteria; Pseudomonadati; Pseudomonadota; Betaproteobacteria; Burkholderiales; Burkholderiaceae; Ralstonia; Ralstonia solanacearum species complex; Ralstonia solanacearum
Glycoside Hydrolases (GH) in 40 proteins; GlycosylTransferases (GT) in 38 proteins; Polysaccharide Lyases (PL) in 1 proteins; Carbohydrate Esterases (CE) in 6 proteins; Carbohydrate-Binding Modules (CBM) in 10 proteins

GH3
  CMR15_20186 [CBJ38231.1]
GH5
  CMR15_mp10129 [CBJ39783.1]
GH13
  CMR15_mp10208 [CBJ39862.1]
  CMR15_mp10213 [CBJ39867.1]
GH15
  CMR15_20667 [CBJ38709.1]
GH18+CBM5
  CMR15_mp10251 [CBJ39905.1]
GH19
  CMR15_20310 [CBJ38353.1]
GH23
  CMR15_10600 [CBJ36809.1]
  CMR15_11088 [CBJ37293.1]
  CMR15_20083 [CBJ38128.1]
  CMR15_30203 [CBJ38955.1]
  CMR15_30815 [CBJ39562.1]
  CMR15_mp10383 [CBJ40034.1]
GH23+CBM50
  CMR15_11470 [CBJ37673.1]
GH24
  CMR15_30005 [CBJ38757.1]
GH28
  CMR15_11765 [CBJ37966.1]
  CMR15_mp10809 [CBJ40456.1]
GH31
  CMR15_20200 [CBJ38245.1]
GH32
  CMR15_mp20387 [CBJ40958.1]
GH37
  CMR15_mp10253 [CBJ39907.1]
GH73
  CMR15_mp10325 [CBJ39976.1]
GH77
  CMR15_mp10209 [CBJ39863.1]
GH102
  CMR15_10538 [CBJ36747.1]
GH103
  CMR15_20035 [CBJ38080.1]
  CMR15_mp20345 [CBJ40917.1]
GH104
  CMR15_11711 [CBJ37912.1]
GH166+CE21
  CMR15_11103 [CBJ37308.1]
  CMR15_10263 [CBJ36476.1]
GH186
  CMR15_10343 (OpgD) [CBJ36553.1]
  CMR15_mp10235 (OpgD) [CBJ39889.1]
  CMR15_10505 (OpgG) [CBJ36714.1]
GH191
  CMR15_11134 [CBJ37339.1]
GHnc
  CMR15_p0029 [CBJ36141.1]
  CMR15_10517 [CBJ36726.1]
  CMR15_mp10819 [CBJ40466.1]
  CMR15_11787 [CBJ37988.1]
GT1
  CMR15_10711 [CBJ36919.1]
  CMR15_11508 [CBJ37711.1]
GT2
  CMR15_11175 [CBJ37380.1]
  CMR15_11177 [CBJ37382.1]
  CMR15_mp10363 [CBJ40014.1]
  CMR15_10504 [CBJ36713.1]
  CMR15_11176 [CBJ37381.1]
  CMR15_20532 [CBJ38575.1]
  CMR15_30231 [CBJ38983.1]
  CMR15_30233 [CBJ38985.1]
  CMR15_30469 [CBJ39218.1]
  CMR15_mp10263 [CBJ39917.1]
  CMR15_mp10342 [CBJ39993.1]
GT4
  CMR15_10712 [CBJ36920.1]
  CMR15_mp20093 [CBJ40669.1]
  CMR15_11108 [CBJ37313.1]
  CMR15_11293 [CBJ37496.1]
  CMR15_mp20089 [CBJ40665.1]
GT5
  CMR15_mp10215 (fragment) [CBJ39869.1]
GT9
  CMR15_30227 [CBJ38979.1]
  CMR15_30330 [CBJ39082.1]
  CMR15_mp10586 (possible fragment) [CBJ40236.1]
GT19
  CMR15_20628 [CBJ38671.1]
GT20
  CMR15_mp10701 (possible fragment) [CBJ40350.1]
  CMR15_mp20210 [CBJ40784.1]
GT28
  CMR15_10571 [CBJ36780.1]
GT30
  CMR15_30226 [CBJ38978.1]
GT32
  CMR15_mp10364 [CBJ40015.1]
GT51
  CMR15_10419 [CBJ36628.1]
  CMR15_10641 [CBJ36849.1]
GT83
  CMR15_20535 [CBJ38578.1]
  CMR15_mp20297 [CBJ40870.1]
GT104
  CMR15_20188 [CBJ38233.1]
GT119
  CMR15_10570 (FtsW) [CBJ36779.1]
  CMR15_30839 (MrdB) [CBJ39586.1]
GT121
  CMR15_11174 [CBJ37379.1]
GT122
  CMR15_30232 [CBJ38984.1]
GTnc
  CMR15_20685 [CBJ38727.1]
PL3
  CMR15_10642 [CBJ36850.1]
CE4
  CMR15_11245 [CBJ37450.1]
CE4+GH153
  CMR15_mp10262 [CBJ39916.1]
CE8
  CMR15_mp10121 [CBJ39775.1]
CE11
  CMR15_10578 [CBJ36787.1]
CBM32
  CMR15_mp10255 [CBJ39909.1]
CBM48+GH13
  CMR15_mp10210 [CBJ39864.1]
  CMR15_mp10211 [CBJ39865.1]
  CMR15_mp10212 [CBJ39866.1]
CBM50
  CMR15_11237 [CBJ37442.1]
  CMR15_20411 [CBJ38454.1]
  CMR15_30833 [CBJ39580.1]
CBM63
  CMR15_30078 [CBJ38830.1]